Terpenoid biosynthesis in Fusarium verticillioides 7600

Class: Secondary metabolite biosynthesis. Proteins placed by automatic annotation (unreviewed entries).

Member: 4-hydroxybenzoate polyprenyltransferase (EC 2.5.1.39). Genes: FVEG_11393 (W7MY19)
  an all-trans-polyprenyl diphosphate + 4-hydroxybenzoate = a 4-hydroxy-3-(all-trans-polyprenyl)benzoate + diphosphate [RHEA:44504]
